(S)-3-hydroxy-3-methylglutaryl-CoA degradation in Larimichthys crocea

Class: Metabolic intermediate metabolism. Proteins placed by automatic annotation (unreviewed entries).

Sub-pathway: acetoacetate from (S)-3-hydroxy-3-methylglutaryl-CoA
Step 1 of 1: hydroxymethylglutaryl-CoA lyase (EC 4.1.3.4). Genes: D5F01_LYC21673 (A0A6G0HK58), D5F01_LYC21111 (A0A6G0HMT1)
  (3S)-3-hydroxy-3-methylglutaryl-CoA = acetoacetate + acetyl-CoA [RHEA:24404]
